PpGpp biosynthesis in Robertmurraya kyonggiensis

Class: Purine metabolism. Proteins placed by automatic annotation (unreviewed entries).

Sub-pathway: ppGpp from GTP
Step 1 of 2: GTP diphosphokinase (EC 2.7.6.5). Genes: FA727_11100 (A0A4U1DBT8)
  GTP + ATP = guanosine 3'-diphosphate 5'-triphosphate + AMP [RHEA:22088]

Not placed at a step:
Other members. Genes: FA727_01735 (A0A4U1D6W5), FA727_07140 (A0A4U1DAU4)
